Organism: Carpinus fangiana
Source: MapMan bin assignment (PLAZA 5.0)

Subunit alpha (3):
Cfa000652, Cfa019548, Cfa024612

Subunit beta (2):
Cfa011139, Cfa011350

Subunit gamma (1):
Cfa018789

MapMan bin: Protein translocation > endoplasmic reticulum > co-translational insertion system > Sec61 subcomplex
Identifier: 23.3.1.3
Parent bin: Protein translocation > endoplasmic reticulum > co-translational insertion system
Child terms with annotated genes: Protein translocation > endoplasmic reticulum > co-translational insertion system > Sec61 subcomplex > subunit alpha (3); Protein translocation > endoplasmic reticulum > co-translational insertion system > Sec61 subcomplex > subunit beta (2); Protein translocation > endoplasmic reticulum > co-translational insertion system > Sec61 subcomplex > subunit gamma (1)
